# Protein homeostasis > ubiquitin-proteasome system > ubiquitin-fold protein conjugation > ubiquitin conjugation (ubiquitylation) > ubiquitin-ligase E3 activities > RING-domain E3 ligase activities > RING-H2-class ligase activities > ubiquitin protein ligase (BRIZ)

Organism: Oryza sativa ssp. indica
Source: MapMan bin assignment (PLAZA 5.0)

Genes assigned to this bin (2):
- OsR498G0203103600.01
- OsR498G0409379800.01

Identifier: 19.2.2.1.4.3.3.4
Parent bin: Protein homeostasis > ubiquitin-proteasome system > ubiquitin-fold protein conjugation > ubiquitin conjugation (ubiquitylation) > ubiquitin-ligase E3 activities > RING-domain E3 ligase activities > RING-H2-class ligase activities
